# Phytohormone action > ethylene > biosynthesis > 1-aminocyclopropane-1-carboxylate (ACC) synthase

Organism: Petunia axillaris
Source: MapMan bin assignment (PLAZA 5.0)

Genes assigned to this bin (8):
Peaxi162Scf00102g01634, Peaxi162Scf00118g00149, Peaxi162Scf00498g00034, Peaxi162Scf00020g00149, Peaxi162Scf00096g01846, Peaxi162Scf00074g01725, Peaxi162Scf00403g00088, Peaxi162Scf00381g00219

Identifier: 11.5.1.1
Parent bin: Phytohormone action > ethylene > biosynthesis
